Ribosome biogenesis in eukaryotes - Nitrososphaera viennensis
KEGG pathway nvn03008
Organism: Nitrososphaera viennensis (Prokaryotes > Archaea > Nitrososphaerota > Nitrososphaera)
Projected from a reference pathway through KEGG orthologs, so not all of it need apply to this organism.
Class: Genetic Information Processing > Translation

Ribosomes are the cellular factories responsible for making proteins. In eukaryotes, ribosome biogenesis involves the production and correct assembly of four rRNAs and about 80 ribosomal proteins. It requires hundreds of factors not present in the mature particle. In the absence of these proteins, ribosome biogenesis is stalled and cell growth is terminated even under optimal growth conditions. The primary pre-rRNA transcript is assembled into the 90S pre-ribosome, which contains both 40S and 60S assembly factors. Within this complex, the pre-rRNA is cleaved. pre-60S ribosomes are subjected to several sequential processing steps in the nucleoplasm involving numerous assembly intermediates before it is exported to the cytoplasm and matured into the 60S ribosomal subunit. The pre-40S ribosome is matured to the small ribosomal subunit in the cytoplasm by cleavage.

## Genes
* NVIE_017460: putative pre-mRNA processing ribonucleoprotein, snoRNA-binding domain [K14564]
* nop (NVIE_004420): putative ribosome biogenesis protein Nop10 [K11130]
* NVIE_024380: putative ribosome biogenesis protein [K14568; EC 2.1.1.260]
* rpn (NVIE_005050): ribonuclease P protein component 1 [K03538; EC 3.1.26.5]
* eIF-6 (NVIE_021150): translation initiation factor 6 [K03264]
* NVIE_000230: putative ribosome maturation protein SDO1 [K14574]
* NVIE_022570: putative adenylate kinase [K18532; EC 2.7.4.3]
* NVIE_017380: putative serine/threonine protein kinase [K07178; EC 2.7.11.1]
